Organism: Streptomyces cupreus. Proteins placed by automatic annotation (unreviewed entries).

Sub-pathway: L-serine from 3-phospho-D-glycerate
Step 1 of 3: phosphoglycerate dehydrogenase (EC 1.1.1.95); 2-oxoglutarate reductase (EC 1.1.1.399). Genes: H4N64_15325 (A0A7X1J4B1)
  (2R)-3-phosphoglycerate + NAD(+) = 3-phosphooxypyruvate + NADH + H(+) [RHEA:12641]
  (R)-2-hydroxyglutarate + NAD(+) = 2-oxoglutarate + NADH + H(+) [RHEA:49612]
Step 2 of 3: phosphoserine transaminase (EC 2.6.1.52). Genes: serC (H4N64_23915, A0A7X1MBA6)
  O-phospho-L-serine + 2-oxoglutarate = 3-phosphooxypyruvate + L-glutamate [RHEA:14329]
  4-(phosphooxy)-L-threonine + 2-oxoglutarate = (R)-3-hydroxy-2-oxo-4-phosphooxybutanoate + L-glutamate [RHEA:16573]
Step 3 of 3: phosphoserine phosphatase (EC 3.1.3.3). Genes: serB (H4N64_09685, A0A7X1J526)
  O-phospho-D-serine + H2O = D-serine + phosphate [RHEA:24873]
  O-phospho-L-serine + H2O = L-serine + phosphate [RHEA:21208]

Pathway: L-serine biosynthesis (amino-acid biosynthesis) in Streptomyces cupreus.
